# Spag11b
Organism: Rattus norvegicus (translated from human by orthology)
Identifier: Q30KI9

Regulation collected from pathway and interaction resources:
1. A0A0G2JSI8 regulates transcription of Spag11b [HTRIdb; PMID 20610535]
2. Ctnnb1 induces transcription of Spag11b [TFactS; PMID 12782598]